# Thecc1EG024565 targets

Organism: Theobroma cacao
Source: PlantRegMap
Method: promoter scan with the factor's binding motif, no further support

Genes with the motif in their promoter (420):
Thecc1EG007842, Thecc1EG019913, Thecc1EG002174, Thecc1EG000658, Thecc1EG019740, Thecc1EG018179, Thecc1EG030414, Thecc1EG030875, Thecc1EG022498, Thecc1EG015734, Thecc1EG032032, Thecc1EG005009, Thecc1EG019632, Thecc1EG009939, Thecc1EG037308, Thecc1EG009807, Thecc1EG026627, Thecc1EG016303, Thecc1EG037594, Thecc1EG004732, Thecc1EG013401, Thecc1EG044155, Thecc1EG005916, Thecc1EG007568, Thecc1EG039467,
Thecc1EG021902, Thecc1EG010884, Thecc1EG033747, Thecc1EG041008, Thecc1EG007591, Thecc1EG042906, Thecc1EG036966, Thecc1EG036860, Thecc1EG011600, Thecc1EG016198, Thecc1EG001515, Thecc1EG009123, Thecc1EG008686, Thecc1EG003850, Thecc1EG030317, Thecc1EG033600, Thecc1EG012068, Thecc1EG031805, Thecc1EG007683, Thecc1EG035186, Thecc1EG029626, Thecc1EG006897, Thecc1EG040298, Thecc1EG001780, Thecc1EG013953,
Thecc1EG035126, Thecc1EG015252, Thecc1EG037300, Thecc1EG018014, Thecc1EG002693, Thecc1EG004542, Thecc1EG024320, Thecc1EG015348, Thecc1EG002959, Thecc1EG021192, Thecc1EG041911, Thecc1EG006941, Thecc1EG012079, Thecc1EG013400, Thecc1EG033878, Thecc1EG002957, Thecc1EG024637, Thecc1EG046369, Thecc1EG046982, Thecc1EG020478, Thecc1EG015388, Thecc1EG031461, Thecc1EG031096, Thecc1EG030427, Thecc1EG001228,
Thecc1EG043701, Thecc1EG037260, Thecc1EG015835, Thecc1EG041262, Thecc1EG013143, Thecc1EG033789, Thecc1EG018365, Thecc1EG043744, Thecc1EG030923, Thecc1EG024085, Thecc1EG041712, Thecc1EG026711, Thecc1EG021575, Thecc1EG030793, Thecc1EG023487, Thecc1EG028188, Thecc1EG023187, Thecc1EG038637, Thecc1EG000343, Thecc1EG027129, Thecc1EG011194, Thecc1EG016391, Thecc1EG034246, Thecc1EG002848, Thecc1EG030315,
Thecc1EG028252, Thecc1EG028350, Thecc1EG019762, Thecc1EG041631, Thecc1EG005369, Thecc1EG017307, Thecc1EG004107, Thecc1EG020703, Thecc1EG005561, Thecc1EG013978, Thecc1EG001936, Thecc1EG004978, Thecc1EG023835, Thecc1EG015496, Thecc1EG013516, Thecc1EG036038, Thecc1EG005434, Thecc1EG037261, Thecc1EG007692, Thecc1EG028275, Thecc1EG019390, Thecc1EG029535, Thecc1EG029638, Thecc1EG014924, Thecc1EG016795,
Thecc1EG007646, Thecc1EG014761, Thecc1EG037991, Thecc1EG005520, Thecc1EG000289, Thecc1EG017542, Thecc1EG025211, Thecc1EG003436, Thecc1EG014603, Thecc1EG046797, Thecc1EG029318, Thecc1EG031171, Thecc1EG029424, Thecc1EG007459, Thecc1EG014290, Thecc1EG030549, Thecc1EG021949, Thecc1EG029213, Thecc1EG029739, Thecc1EG016717, Thecc1EG015976, Thecc1EG000099, Thecc1EG041095, Thecc1EG037674, Thecc1EG034536,
Thecc1EG021961, Thecc1EG005920, Thecc1EG031359, Thecc1EG032687, Thecc1EG017101, Thecc1EG013457, Thecc1EG014616, Thecc1EG001238, Thecc1EG000705, Thecc1EG005496, Thecc1EG014485, Thecc1EG005661, Thecc1EG004649, Thecc1EG003151, Thecc1EG008894, Thecc1EG046184, Thecc1EG003748, Thecc1EG018695, Thecc1EG026751, Thecc1EG037485, Thecc1EG028376, Thecc1EG018191, Thecc1EG037092, Thecc1EG013286, Thecc1EG005146,
Thecc1EG031677, Thecc1EG007486, Thecc1EG021873, Thecc1EG026604, Thecc1EG011044, Thecc1EG011541, Thecc1EG035896, Thecc1EG043028, Thecc1EG022396, Thecc1EG000916, Thecc1EG000367, Thecc1EG027886, Thecc1EG016353, Thecc1EG025157, Thecc1EG022113, Thecc1EG006203, Thecc1EG038275, Thecc1EG004513, Thecc1EG014241, Thecc1EG015278, Thecc1EG006812, Thecc1EG014486, Thecc1EG010757, Thecc1EG005011, Thecc1EG036040,
Thecc1EG019160, Thecc1EG016802, Thecc1EG040049, Thecc1EG030642, Thecc1EG011045, Thecc1EG005560, Thecc1EG041007, Thecc1EG043360, Thecc1EG041869, Thecc1EG046845, Thecc1EG006940, Thecc1EG020055, Thecc1EG016815, Thecc1EG017170, Thecc1EG007702, Thecc1EG017670, Thecc1EG029615, Thecc1EG024740, Thecc1EG005857, Thecc1EG023754, Thecc1EG010740, Thecc1EG028605, Thecc1EG016649, Thecc1EG038186, Thecc1EG026769,
Thecc1EG012210, Thecc1EG006455, Thecc1EG002597, Thecc1EG033845, Thecc1EG001367, Thecc1EG036433, Thecc1EG039264, Thecc1EG005859, Thecc1EG024174, Thecc1EG029627, Thecc1EG007426, Thecc1EG021973, Thecc1EG031675, Thecc1EG043774, Thecc1EG002896, Thecc1EG026760, Thecc1EG011608, Thecc1EG012181, Thecc1EG026905, Thecc1EG030706, Thecc1EG037345, Thecc1EG029383, Thecc1EG044295, Thecc1EG032441, Thecc1EG003712,
Thecc1EG017703, Thecc1EG031371, Thecc1EG026637, Thecc1EG030040, Thecc1EG007889, Thecc1EG027300, Thecc1EG034917, Thecc1EG042562, Thecc1EG042741, Thecc1EG041801, Thecc1EG012137, Thecc1EG023665, Thecc1EG029536, Thecc1EG001366, Thecc1EG024625, Thecc1EG003918, Thecc1EG008586, Thecc1EG045464, Thecc1EG017806, Thecc1EG027102, Thecc1EG023896, Thecc1EG008435, Thecc1EG010481, Thecc1EG041564, Thecc1EG030717,
Thecc1EG004849, Thecc1EG042795, Thecc1EG029672, Thecc1EG036673, Thecc1EG033704, Thecc1EG002740, Thecc1EG000233, Thecc1EG016817, Thecc1EG002092, Thecc1EG021383, Thecc1EG005611, Thecc1EG010340, Thecc1EG008291, Thecc1EG018571, Thecc1EG006027, Thecc1EG039538, Thecc1EG016254, Thecc1EG009618, Thecc1EG021771, Thecc1EG022786, Thecc1EG024604, Thecc1EG015225, Thecc1EG000704, Thecc1EG026651, Thecc1EG006172,
Thecc1EG005834, Thecc1EG031944, Thecc1EG029981, Thecc1EG006292, Thecc1EG029479, Thecc1EG026620, Thecc1EG024202, Thecc1EG012312, Thecc1EG028409, Thecc1EG015535, Thecc1EG028642, Thecc1EG012576, Thecc1EG044778, Thecc1EG000921, Thecc1EG001935, Thecc1EG030372, Thecc1EG023777, Thecc1EG038923, Thecc1EG014667, Thecc1EG045117, Thecc1EG027643, Thecc1EG022338, Thecc1EG002441, Thecc1EG011789, Thecc1EG004481,
Thecc1EG014636, Thecc1EG017555, Thecc1EG043378, Thecc1EG013063, Thecc1EG032982, Thecc1EG020128, Thecc1EG019198, Thecc1EG036803, Thecc1EG013493, Thecc1EG034754, Thecc1EG010341, Thecc1EG026479, Thecc1EG016497, Thecc1EG001066, Thecc1EG030963, Thecc1EG038154, Thecc1EG034252, Thecc1EG026904, Thecc1EG046081, Thecc1EG031655, Thecc1EG017080, Thecc1EG041868, Thecc1EG024660, Thecc1EG014560, Thecc1EG005115,
Thecc1EG020063, Thecc1EG014929, Thecc1EG039380, Thecc1EG025164, Thecc1EG005796, Thecc1EG031643, Thecc1EG026188, Thecc1EG034433, Thecc1EG037923, Thecc1EG002525, Thecc1EG024680, Thecc1EG021010, Thecc1EG023017, Thecc1EG031831, Thecc1EG002672, Thecc1EG032464, Thecc1EG027810, Thecc1EG046880, Thecc1EG010945, Thecc1EG008388, Thecc1EG041096, Thecc1EG021347, Thecc1EG041713, Thecc1EG027628, Thecc1EG008395,
Thecc1EG016039, Thecc1EG035369, Thecc1EG043724, Thecc1EG009805, Thecc1EG045925, Thecc1EG034951, Thecc1EG037675, Thecc1EG034471, Thecc1EG015567, Thecc1EG024180, Thecc1EG006840, Thecc1EG043969, Thecc1EG007569, Thecc1EG015640, Thecc1EG034193, Thecc1EG035893, Thecc1EG030874, Thecc1EG028951, Thecc1EG029529, Thecc1EG037849, Thecc1EG034192, Thecc1EG031311, Thecc1EG004285, Thecc1EG015210, Thecc1EG004881,
Thecc1EG033877, Thecc1EG040467, Thecc1EG027751, Thecc1EG038565, Thecc1EG029767, Thecc1EG044395, Thecc1EG026614, Thecc1EG018498, Thecc1EG037389, Thecc1EG025152, Thecc1EG009673, Thecc1EG014873, Thecc1EG022190, Thecc1EG039431, Thecc1EG042371, Thecc1EG046729, Thecc1EG032988, Thecc1EG005007, Thecc1EG034972, Thecc1EG011058
